Coenzyme A biosynthesis in Rubellimicrobium rubrum

Class: Cofactor biosynthesis. Proteins placed by automatic annotation (unreviewed entries).

Sub-pathway: CoA from (R)-pantothenate
Step 1 of 5: pantothenate kinase (EC 2.7.1.33). Genes: coaA (FHG66_20490, A0A5C4MKC3), coaX (FHG66_07055, A0A5C4N2L7)
  (R)-pantothenate + ATP = (R)-4'-phosphopantothenate + ADP + H(+) [RHEA:16373]
Step 3 of 5: phosphopantothenoylcysteine decarboxylase (EC 4.1.1.36); phosphopantothenate--cysteine ligase (CTP) (EC 6.3.2.5). Genes: coaBC (FHG66_03575, A0A5C4N013)
  N-[(R)-4-phosphopantothenoyl]-L-cysteine + H(+) = (R)-4'-phosphopantetheine + CO2 [RHEA:16793]
  (R)-4'-phosphopantothenate + L-cysteine + CTP = N-[(R)-4-phosphopantothenoyl]-L-cysteine + CMP + diphosphate + H(+) [RHEA:19397]
Step 4 of 5: pantetheine-phosphate adenylyltransferase (EC 2.7.7.3). Genes: coaD (FHG66_07440, A0A5C4N1Q7)
  (R)-4'-phosphopantetheine + ATP + H(+) = 3'-dephospho-CoA + diphosphate [RHEA:19801]
Step 5 of 5: dephospho-CoA kinase (EC 2.7.1.24). Genes: coaE (FHG66_14925, A0A5C4MQI4)
  3'-dephospho-CoA + ATP = ADP + CoA + H(+) [RHEA:18245]
